One subsystem of EMBL GEMs Spiroplasma citri R8 A2, a genome-scale metabolic model of Spiroplasma citri R8 A2: 5 reactions.
The model file names no subsystems; reactions are grouped by the subsystem or pathway that their identifiers have in BiGG, VMH, KEGG or MetaCyc, so a group may be only a fragment of its pathway.

- Dodecanoyl-ACP (n-C12:0ACP) + 3 H+ + Malonyl-[acyl-carrier protein] + 2 NADPH => Acyl carrier protein + CO2 + H2O + Myristoyl-ACP (n-C14:0ACP) + 2 NADP+ in the cytosol. Fatty acid biosynthesis (n-C14:0), no gene assigned.
- 3 H+ + Malonyl-[acyl-carrier protein] + Myristoyl-ACP (n-C14:0ACP) + 2 NADPH => Acyl carrier protein + CO2 + H2O + 2 NADP+ + Palmitoyl-ACP (n-C16:0ACP) in the cytosol. Fatty acid biosynthesis (n-C16:0), no gene assigned.
- 3 H+ + Malonyl-[acyl-carrier protein] + 2 NADPH + Palmitoyl-ACP (n-C16:0ACP) => Acyl carrier protein + CO2 + H2O + 2 NADP+ + Octadecanoyl-ACP (n-C18:0ACP) in the cytosol. Fatty acid biosynthesis (n-C18:0), no gene assigned.
- 3 H+ + Malonyl-[acyl-carrier protein] + 2 NADPH + Octadecanoyl-ACP (n-C18:0ACP) => Acyl carrier protein + CO2 + H2O + 2 NADP+ + Eicosanoyl-ACP (n-C20:0) in the cytosol. Fatty acid biosynthesis (n-C20:0), no gene assigned.
- 2 H+ + Malonyl-[acyl-carrier protein] + Myristoyl-ACP (n-C14:0ACP) + NADPH => Acyl carrier protein + CO2 + H2O + Cis-hexadec-9-enoyl-[acyl-carrier protein] (n-C16:1) + NADP+ in the cytosol. Fatty acid biosynthesis (n-C16:1), no gene assigned.

Subsystem: Fatty acid synthesis